MapMan bin: RNA biosynthesis > transcriptional regulation > Homeobox  transcription factor superfamily > transcription factor (HD-ZIP III)
Species: Selaginella moellendorffii
Database: MapMan bin assignment (PLAZA 5.0)
Identifier: 15.5.3.2
Parent bin: RNA biosynthesis > transcriptional regulation > Homeobox  transcription factor superfamily

Genes assigned to this bin (3):
- SMO367G0995
- SMO134G0244
- SMO364G0323
